Path2Models BMID000000142146: Biotin metabolism
Organism: Thiomonas sp. (strain 3As)
16 reactions and 14 genes.
The model assigns no subsystems; reactions are grouped by the KEGG pathway of their KEGG reaction, so a group may be only a fragment of its pathway. Arrows are two-way because the pipeline did not curate directions.

1. Biotinyl-5'-AMP:apo-[carboxylase] ligase (AMP-forming), EC 6.3.4.10, 6.3.4.11, 6.3.4.15, 6.3.4.9
   H(+) + AMP + Holo-[carboxylase] <=> biotinyl-5'-AMP + Apo-[carboxylase]  (intracellular)
   Genes: THI_RS03405
   KEGG R05145

2. biotin:CoA ligase (AMP-forming), EC 6.2.1.11, 6.3.4.10, 6.3.4.11, 6.3.4.15, 6.3.4.9
   H(+) + ATP + biotin <=> diphosphate(3-) + biotinyl-5'-AMP  (intracellular)
   Genes: THI_RS03405
   KEGG R01074

3. 7,8-Diaminononanoate:carbon-dioxide cyclo-ligase, EC 6.3.3.3
   3 H(+) + dethiobiotin(1-) + ADP + phosphate <=> 7,8-diaminononanoate cation + CO(2) + ATP  (intracellular)
   Genes: bioD
   KEGG R03182

4. 6-Carboxyhexanoyl-CoA:L-alanine C-carboxyhexanoyltransferase (decarboxylating), EC 2.3.1.47
   H(+) + L-alanine zwitterion + pimeloyl-CoA(5-) <=> 8-amino-7-oxononanoic acid zwitterion + CoA + CO(2)  (intracellular)
   Genes: bioF
   KEGG R03210

5. S-Adenosyl-L-methionine:8-amino-7-oxononanoate aminotransferase, EC 2.6.1.62
   8-amino-7-oxononanoic acid zwitterion + S-adenosyl-L-methionine <=> 7,8-diaminononanoate cation + S-adenosyl-4-methylthio-2-oxobutanoate  (intracellular)
   Genes: bioA
   KEGG R03231

6. RXN-11484.c, EC 2.3.1.47
   8-amino-7-oxononanoic acid zwitterion + CO(2) + holo-[acyl-carrier protein] <=> Pimelyl-[acyl-carrier protein] + L-alanine zwitterion  (intracellular)
   Genes: bioF
   KEGG R10124

7. glutaryl-[acp]-methyl-ester:malonyl-[acyl-carrier protein] C-acyltransferase (decarboxylating), EC 2.3.1.179, 2.3.1.41
   CO(2) + holo-[acyl-carrier protein] + 3-Ketopimeloyl-[acp] methyl ester <=> carboxyacetyl-[acyl-carrier protein] + Glutaryl-[acp] methyl ester  (intracellular)
   Genes: THI_RS11950 or fabF or THI_RS14995
   KEGG R10119

8. glutaryl-[acp]-methyl-ester:NADP+ oxidoreductase, EC 1.3.1.10
   H(+) + NADPH + Enoylglutaryl-[acp] methyl ester <=> NADP(+) + Glutaryl-[acp] methyl ester  (intracellular)
   Genes: fabI
   KEGG R10118

9. 3-hydroxyglutaryl-[acp]-methyl-ester:NADP+ oxidoreductase, EC 1.1.1.100
   H(+) + NADPH + 3-Ketoglutaryl-[acp] methyl ester <=> NADP(+) + 3-Hydroxyglutaryl-[acp] methyl ester  (intracellular)
   Genes: fabG or fabG or fabG or THI_RS16820
   KEGG R10116

10. 3-hydroxyglutaryl-[acp]-methyl-ester hydro-lyase, EC 4.2.1.59
   H2O + Enoylglutaryl-[acp] methyl ester <=> 3-Hydroxyglutaryl-[acp] methyl ester  (intracellular)
   Genes: fabZ or THI_RS14985
   KEGG R10117

11. 3-hydroxypimeloyl-[acp]-methyl-ester:NADP+ oxidoreductase, EC 1.1.1.100
   H(+) + NADPH + 3-Ketopimeloyl-[acp] methyl ester <=> NADP(+) + 3-Hydroxypimeloyl-[acp] methyl ester  (intracellular)
   Genes: fabG or fabG or fabG or THI_RS16820
   KEGG R10120

12. 3-hydroxypimeloyl-[acp]-methyl-ester hydro-lyase, EC 4.2.1.59
   H2O + Enoylpimeloyl-[acp] methyl ester <=> 3-Hydroxypimeloyl-[acp] methyl ester  (intracellular)
   Genes: fabZ or THI_RS14985
   KEGG R10121

13. pimelyl-[acyl-carrier protein]-methyl-ester:NADP+ oxidoreductase, EC 1.3.1.10
   H(+) + NADPH + Enoylpimeloyl-[acp] methyl ester <=> Pimelyl-[acyl-carrier protein] methyl ester + NADP(+)  (intracellular)
   Genes: fabI
   KEGG R10122

14. S-adenosyl-L-methionine:malonyl-CoA O-methyltransferase, EC 2.1.1.197
   H(+) + S-adenosyl-L-homocysteine + Malonyl-[acp] methyl ester <=> S-adenosyl-L-methionine + carboxyacetyl-[acyl-carrier protein]  (intracellular)
   Genes: THI_RS13825
   KEGG R09543

15. dethiobiotin:sulfur sulfurtransferase, EC 2.8.1.6
   2 H(+) + dethiobiotin(1-) + 2 S-adenosyl-L-methionine + 2 e(-) + a sulfur acceptor <=> biotin + 2 5'-deoxyadenosine + 2 L-methionine zwitterion  (intracellular)
   Genes: bioB or bioB
   KEGG R01078

16. malonyl-[acyl-carrier protein]-methyl-ester:malonyl-[acyl-carrier protein] C-acyltransferase, EC 2.3.1.179, 2.3.1.41
   CO(2) + holo-[acyl-carrier protein] + 3-Ketoglutaryl-[acp] methyl ester <=> carboxyacetyl-[acyl-carrier protein] + Malonyl-[acp] methyl ester  (intracellular)
   Genes: THI_RS11950 or fabF or THI_RS14995
   KEGG R10115